D-Amino acid metabolism - Pandoraea thiooxydans
KEGG pathway ptx00470
Organism: Pandoraea thiooxydans (Prokaryotes > Bacteria > Betaproteobacteria > Pandoraea)
Genes are placed on KEGG's reference pathway by orthology. The organism may not use every step.
Class: Metabolism > Metabolism of other amino acids

[Hydroxyproline degradation, trans-4-hydroxy-L-proline => 2-oxoglutarate (module M00948, complete in this genome)]
Step 1: Hydroxyproline <=> cis-4-Hydroxy-D-proline (R03296, EC 5.1.1.8). Catalysed by 4-hydroxyproline epimerase: ABW99_01800, ABW99_02275.
Step 2: cis-4-Hydroxy-D-proline => 1-Pyrroline-4-hydroxy-2-carboxylate. cis-4-Hydroxy-D-proline + Acceptor <=> 1-Pyrroline-4-hydroxy-2-carboxylate + Reduced acceptor (R11428, EC 1.5.99.-). Catalysed by D-hydroxyproline dehydrogenase subunit beta: ABW99_02270; D-hydroxyproline dehydrogenase subunit alpha: ABW99_02260; D-hydroxyproline dehydrogenase subunit gamma: ABW99_02265, ABW99_07365.
Step 3: 1-Pyrroline-4-hydroxy-2-carboxylate => 2,5-Dioxopentanoate. 1-Pyrroline-4-hydroxy-2-carboxylate + H2O <=> 2,5-Dioxopentanoate + Ammonia (R02280, EC 3.5.4.22). Catalysed by 1-pyrroline-4-hydroxy-2-carboxylate deaminase: ABW99_01810, ABW99_02280.
Step 4: 2,5-Dioxopentanoate => 2-Oxoglutarate. 2,5-Dioxopentanoate + NADP+ + H2O <=> 2-Oxoglutarate + NADPH + H+ (R00264, EC 1.2.1.26). Catalysed by 2,5-dioxopentanoate dehydrogenase: ABW99_02255.

[Further reactions]
L-Alanine <=> D-Alanine (R00401, EC 5.1.1.1). Catalysed by alanine racemase: ABW99_08440.
D-Alanine => D-Alanyl-D-alanine. ATP + 2 D-Alanine <=> ADP + Orthophosphate + D-Alanyl-D-alanine (R01150, EC 6.3.2.4). Catalysed by D-alanine-D-alanine ligase: ABW99_18895.
L-Aspartate <=> D-Aspartate (R00491, EC 5.1.1.13). Catalysed by aspartate racemase: ABW99_01315.
D-Glutamate => UDP-N-acetylmuramoyl-L-alanyl-D-glutamate. ATP + UDP-N-acetylmuramoyl-L-alanine + D-Glutamate <=> ADP + Orthophosphate + UDP-N-acetylmuramoyl-L-alanyl-D-glutamate (R02783, EC 6.3.2.9). Catalysed by UDP-N-acetylmuramoylalanine--D-glutamate ligase: ABW99_18870.
L-Glutamate <=> D-Glutamate (R00260, EC 5.1.1.3). Catalysed by glutamate racemase: ABW99_00320.
D-Phenylalanine => Phenylpyruvate. D-Phenylalanine + H2O + Quinone <=> Phenylpyruvate + Ammonia + Hydroquinone (R01374, EC 1.4.5.1). Catalysed by D-amino-acid dehydrogenase: ABW99_06270, ABW99_11025.
D-Threonine <=> Acetaldehyde + Glycine. D-Threonine <=> Glycine + Acetaldehyde (R08195, EC 4.1.2.42). Catalysed by D-threonine aldolase: ABW99_15240.
LL-2,6-Diaminoheptanedioate <=> meso-2,6-Diaminoheptanedioate (R02735, EC 5.1.1.7). Catalysed by diaminopimelate epimerase: ABW99_16270.
meso-2,6-Diaminoheptanedioate => L-Lysine. meso-2,6-Diaminoheptanedioate <=> L-Lysine + CO2 (R00451, EC 4.1.1.20). Catalysed by diaminopimelate decarboxylase: ABW99_18220.

[Modules complete in this genome]
Hydroxyproline degradation, trans-4-hydroxy-L-proline => 2-oxoglutarate (M00948)
